Valine, leucine, and isoleucine metabolism in Sutterella parvirubra YIT 11816
Subsystem of AGORA2 Sutterella parvirubra YIT 11816, a genome-scale metabolic model of Sutterella parvirubra YIT 11816, version 2.01. It holds 11 reactions and 6 genes.

reaction | equation | compartment | EC | gene rule | PMID
dihydroxy-acid dehydratase (2,3-dihydroxy-3-methylbutanoate) | (R)-2,3-Dihydroxy-3-methylbutanoate -> 3-methyl-2-oxobutanoate + H2O | cytosol | 4.2.1.9 | g.27712.CDS.1169 | -
3-methyl-2-oxobutanoate synthase | 3-Carboxy-3-hydroxy-4-methylpentanoate + CoA + H+ <-> 3-methyl-2-oxobutanoate + Acetyl-CoA + H2O | cytosol | 2.3.3.13, 4.1.3.12 | g.27712.CDS.758 or g.27712.CDS.1047 | -
Dihydroxy-acid dehydratase (2,3-dihydroxy-3-methylpentanoate) | (R)-2,3-Dihydroxy-3-methylpentanoate -> 3-methyl-2-oxopentanoate + H2O | cytosol | 4.2.1.9 | g.27712.CDS.1169 | -
Isoleucine Transaminase | 2-Oxoglutarate + L-isoleucine <-> 3-methyl-2-oxopentanoate + L-glutamate | cytosol | 2.6.1.42 | - | -
2-oxoisovalerate dehydrogenase (acylating; 3-methyl-2-oxopentanoate) | 3-methyl-2-oxopentanoate + CoA + NAD+ -> 2-methylbutanoyl-CoA(4-) + CO2 + NADH | cytosol | 1.2.1.25 | - | -
Leucine Transaminase | 2-Oxoglutarate + L-leucine <-> 4-methyl-2-oxopentanoate + L-glutamate | cytosol | 2.6.1.42, 2.6.1.6, 2.6.1.67 | - | -
2-oxoisovalerate dehydrogenase (acylating; 4-methyl-2-oxopentaoate) | 4-methyl-2-oxopentanoate + CoA + NAD+ <-> CO2 + Isovaleryl-CoA + NADH | cytosol | 1.2.1.25 | - | -
3-isopropylmalate dehydrogenase (EC 1.1.1.85) | 3-Carboxy-2-hydroxy-4-methylpentanoate + NAD+ <-> 3-Carboxy-4-methyl-2-oxopentanoate + H+ + NADH | cytosol | 1.1.1.85 | g.27712.CDS.1857 or g.27712.CDS.1857 | -
2-Oxo-4-methyl-3-carboxypentanoate decarboxylation | 3-Carboxy-4-methyl-2-oxopentanoate + H+ -> 4-methyl-2-oxopentanoate + CO2 | cytosol | 1.1.1.85 | g.27712.CDS.1857 | -
3-isopropylmalate dehydratase | 3-Carboxy-2-hydroxy-4-methylpentanoate <-> 2-Isopropylmaleate + H2O | cytosol | 4.2.1.33 | g.27712.CDS.1614 or g.27712.CDS.1810 or (g.27712.CDS.1614 and g.27712.CDS.1810) | -
2-isopropylmalate hydratase | 2-Isopropylmaleate + H2O <-> 3-Carboxy-3-hydroxy-4-methylpentanoate | cytosol | 4.2.1.33 | g.27712.CDS.1614 or g.27712.CDS.1810 or (g.27712.CDS.1810 and g.27712.CDS.1614) | -